# Mycolic acid biosynthesis - Beijerinckiaceae bacterium RH AL1
KEGG pathway bbar00074
Organism: Beijerinckiaceae bacterium RH AL1 (Prokaryotes > Bacteria > Alphaproteobacteria > unclassified Beijerinckiaceae)
The steps and any description are KEGG's general ones. This genome's genes are matched to them by orthology.
Class: Metabolism > Lipid metabolism

Reactions
- Malonyl-CoA + Acyl-carrier protein => Malonyl-[acyl-carrier protein]. Malonyl-CoA + Acyl-carrier protein <=> CoA + Malonyl-[acyl-carrier protein] (R01626, EC 2.3.1.39). Catalysed by [acyl-carrier-protein] S-malonyltransferase: fabD (RHAL1_02566).
- Apo-[acyl-carrier protein] => Acyl-carrier protein. CoA + Apo-[acyl-carrier protein] <=> Adenosine 3',5'-bisphosphate + Acyl-carrier protein (R01625, EC 2.7.8.7). Catalysed by holo-[acyl-carrier protein] synthase: acpS (RHAL1_02197).

Other genes on the map
- RHAL1_00238: hypothetical protein [K02078]
- acpP (RHAL1_02568): acyl carrier protein (ACP) [K02078]
- RHAL1_03528: Acyl carrier protein (modular protein) [K02078]
